# Csa10g004450 targets

Organism: Camelina sativa
Source: PlantRegMap
Method: promoter motif matches that lie in conserved elements or pass the FunTFBS conservation filter

Targets with a functional binding site (FunTFBS) (350):
Csa13g018250, Csa15g015720, Csa16g027430, Csa15g024020, Csa11g094780, Csa07g064370, Csa13g015840, Csa07g036090, Csa03g009990, Csa17g020870, Csa20g021010, Csa11g033640, Csa03g055970, Csa14g007990, Csa17g060950, Csa02g032140, Csa18g027220, Csa14g034500, Csa03g055960, Csa08g055540, Csa05g088980, Csa14g001640, Csa10g025250, Csa01g007870, Csa13g034570,
Csa19g054430, Csa18g036360, Csa05g007310, Csa01g020580, Csa03g026270, Csa05g012710, Csa20g024660, Csa02g067890, Csa16g038990, Csa12g077500, Csa11g073930, Csa14g057360, Csa16g001390, Csa19g048260, Csa09g077530, Csa05g001390, Csa15g005140, Csa11g014080, Csa15g008410, Csa06g044460, Csa01g018270, Csa18g017460, Csa07g036170, Csa07g017780, Csa04g059220,
Csa15g020240, Csa04g042780, Csa13g019560, Csa20g022100, Csa15g018960, Csa16g055760, Csa02g035170, Csa08g007750, Csa01g008270, Csa05g092130, Csa12g030310, Csa18g008880, Csa02g062340, Csa15g008520, Csa03g030940, Csa17g011410, Csa02g015910, Csa07g001460, Csa11g094790, Csa06g049120, Csa03g058270, Csa13g009800, Csa19g010450, Csa05g086180, Csa17g030430,
Csa20g010200, Csa14g039430, Csa19g008090, Csa10g029380, Csa04g031110, Csa12g030150, Csa10g026970, Csa08g055560, Csa11g023230, Csa12g051140, Csa10g032020, Csa15g072450, Csa03g011430, Csa01g007790, Csa04g044380, Csa15g032430, Csa17g007530, Csa05g038120, Csa10g028900, Csa15g008990, Csa20g072020, Csa17g010830, Csa15g006990, Csa11g009140, Csa16g003620,
Csa07g065220, Csa13g011280, Csa18g002590, Csa20g001410, Csa11g102730, Csa06g022310, Csa16g027670, Csa08g013890, Csa08g008950, Csa06g033670, Csa06g049330, Csa19g016210, Csa11g032740, Csa01g031600, Csa01g033450, Csa11g009150, Csa13g050250, Csa09g055770, Csa06g041530, Csa05g013670, Csa05g017850, Csa11g002930, Csa05g007550, Csa07g016060, Csa06g048790,
Csa15g044170, Csa05g081680, Csa08g024420, Csa19g036120, Csa05g005500, Csa13g010120, Csa11g010460, Csa11g074050, Csa10g026980, Csa09g070000, Csa09g059280, Csa11g099750, Csa16g047620, Csa13g018110, Csa06g037070, Csa05g014520, Csa20g021760, Csa09g070430, Csa11g072120, Csa04g036390, Csa03g010870, Csa05g018600, Csa08g063270, Csa09g070450, Csa18g030870,
Csa12g047060, Csa17g024140, Csa08g055550, Csa08g043470, Csa01g024260, Csa07g046520, Csa19g022430, Csa04g060750, Csa05g018290, Csa03g034870, Csa13g009030, Csa04g052500, Csa04g049710, Csa02g067880, Csa17g075380, Csa12g047140, Csa04g040570, Csa19g021260, Csa04g037910, Csa11g030320, Csa06g046740, Csa12g042740, Csa10g004650, Csa04g033640, Csa01g020980,
Csa11g042980, Csa11g002980, Csa13g011820, Csa01g032160, Csa04g046860, Csa14g059650, Csa01g027750, Csa16g003410, Csa19g006410, Csa04g052490, Csa20g012360, Csa14g020310, Csa00544s060, Csa15g012750, Csa03g019940, Csa01g013120, Csa14g009430, Csa11g033440, Csa10g001480, Csa11g083900, Csa20g015330, Csa18g034320, Csa12g051860, Csa12g042790, Csa20g031960,
Csa09g059290, Csa20g011510, Csa12g017970, Csa07g036180, Csa05g014850, Csa16g035690, Csa16g012700, Csa04g054380, Csa17g060940, Csa06g022630, Csa18g027210, Csa03g005210, Csa15g055460, Csa04g049000, Csa14g057350, SAMTL, Csa15g045700, Csa03g011420, Csa16g048120, Csa11g012540, Csa03g030150, Csa20g005440, Csa04g062610, Csa06g024740, Csa11g025170,
Csa07g047770, Csa07g064970, Csa04g044360, Csa06g041520, Csa07g034500, Csa09g079670, Csa09g090550, Csa02g020440, Csa11g064550, Csa14g039420, Csa09g070610, Csa12g017960, Csa00619s040, Csa10g010400, Csa05g016290, Csa01g028140, Csa05g095530, Csa16g016660, Csa19g052180, Csa10g028580, Csa16g031730, Csa05g086170, Csa08g044330, Csa16g035680, Csa14g020320,
Csa03g053090, Csa16g027060, Csa13g048410, Csa05g014860, Csa03g034880, Csa03g001730, Csa19g025020, Csa11g103200, Csa14g009420, Csa03g005200, Csa11g033100, Csa04g067870, Csa10g051690, Csa01g020970, Csa19g031730, Csa13g023040, Csa02g054520, Csa11g020570, Csa13g017220, Csa00859s010, Csa20g052910, Csa04g029680, Csa17g030940, Csa13g019550, Csa10g036050,
Csa19g034060, Csa15g024150, Csa01g004980, Csa11g078350, Csa17g088170, Csa11g014070, Csa19g020590, Csa05g018140, Csa06g038400, Csa08g005910, Csa15g007590, Csa16g006460, Csa14g005130, Csa03g010690, Csa01g006520, Csa17g011420, Csa20g018610, Csa06g046750, Csa17g085490, Csa02g031960, Csa15g075850, Csa19g048250, Csa17g009920, Csa19g033640, Csa19g010550,
Csa17g035880, Csa14g020790, Csa05g009340, Csa16g003580, Csa10g016100, Csa06g054310, Csa18g034310, Csa13g018400, Csa05g073820, Csa10g013060, Csa14g064380, Csa06g028170, Csa17g043080, Csa08g056620, Csa07g012750, Csa02g026870, Csa08g005120, Csa06g022620, Csa04g057740, Csa08g008940, Csa07g057580, Csa12g002720, Csa11g030310, Csa13g011830, Csa09g099210,
Csa14g049230, Csa10g018960, Csa09g048590, Csa08g055030, Csa17g024910, Csa16g003590, Csa01g025740, Csa13g003140, Csa10g049080, Csa08g004890, Csa10g004450, Csa09g080950, Csa14g005140, Csa07g003100, Csa06g049130, Csa12g065450, Csa12g002790, Csa20g015340, Csa20g024650, Csa19g010980, Csa10g013050, Csa02g006270, Csa14g014850, Csa16g056860, Csa07g011950
